Pathway: Glycolysis / Gluconeogenesis - Streptomyces durmitorensis
KEGG pathway sdur00010
Organism: Streptomyces durmitorensis (Prokaryotes > Bacteria > Actinomycetota > Streptomyces)
Projected from a reference pathway through KEGG orthologs, so not all of it need apply to this organism.
Class: Metabolism > Carbohydrate metabolism

Glycolysis is the process of converting glucose into pyruvate and generating small amounts of ATP (energy) and NADH (reducing power). It is a central pathway that produces important precursor metabolites: six-carbon compounds of glucose-6P and fructose-6P and three-carbon compounds of glycerone-P, glyceraldehyde-3P, glycerate-3P, phosphoenolpyruvate, and pyruvate. Acetyl-CoA, another important precursor metabolite, is produced by oxidative decarboxylation of pyruvate. When the enzyme genes of this pathway are examined in completely sequenced genomes, the reaction steps of three-carbon compounds from glycerone-P to pyruvate form a conserved core module, which is found in almost all organisms and which sometimes contains operon structures in bacterial genomes. Gluconeogenesis is a synthesis pathway of glucose from noncarbohydrate precursors. It is essentially a reversal of glycolysis with minor variations of alternative paths.

Glycolysis (Embden-Meyerhof pathway), glucose => pyruvate (module M00001, complete in this genome):
(1) alpha-D-Glucose => alpha-D-Glucose 6-phosphate. ATP + alpha-D-Glucose <=> ADP + alpha-D-Glucose 6-phosphate (R01786, EC 2.7.1.2). Catalysed by glucokinase: M4V62_36780, M4V62_03315, M4V62_09810, M4V62_23440, M4V62_30450. Alternatively: Polyphosphate + alpha-D-Glucose <=> Polyphosphate + alpha-D-Glucose 6-phosphate (R02189, EC 2.7.1.63). Catalysed by polyphosphate glucokinase: M4V62_16505.
(2) alpha-D-Glucose 6-phosphate <=> D-Fructose 6-phosphate (R13199, EC 5.3.1.9). Catalysed by glucose-6-phosphate isomerase: pgi (M4V62_31705).
(3) D-Fructose 6-phosphate => D-Fructose 1,6-bisphosphate. ATP + D-Fructose 6-phosphate <=> ADP + D-Fructose 1,6-bisphosphate (R00756, EC 2.7.1.11). Catalysed by ATP-dependent phosphofructokinase / diphosphate-dependent phosphofructokinase: M4V62_04750, M4V62_14545, M4V62_30485.
(4) D-Fructose 1,6-bisphosphate <=> Glycerone phosphate + D-Glyceraldehyde 3-phosphate (R01068, EC 4.1.2.13). Catalysed by fructose-bisphosphate aldolase, class II: fbaA (M4V62_20775), M4V62_23425.
(5) Glycerone phosphate <=> D-Glyceraldehyde 3-phosphate. D-Glyceraldehyde 3-phosphate <=> Glycerone phosphate (R01015, EC 5.3.1.1). Catalysed by triosephosphate isomerase (TIM): tpiA (M4V62_31690).
(6) D-Glyceraldehyde 3-phosphate <=> 3-Phospho-D-glyceroyl phosphate. D-Glyceraldehyde 3-phosphate + Orthophosphate + NAD+ <=> 3-Phospho-D-glyceroyl phosphate + NADH + H+ (R01061, EC 1.2.1.12). Catalysed by glyceraldehyde 3-phosphate dehydrogenase (phosphorylating): M4V62_40695, gap (M4V62_31680).
(7) 3-Phospho-D-glyceroyl phosphate <=> 3-Phospho-D-glycerate. ATP + 3-Phospho-D-glycerate <=> ADP + 3-Phospho-D-glyceroyl phosphate (R01512, EC 2.7.2.3). Catalysed by phosphoglycerate kinase: M4V62_31685.
(8) 3-Phospho-D-glycerate <=> 2-Phospho-D-glycerate. 2-Phospho-D-glycerate <=> 3-Phospho-D-glycerate (R01518, EC 5.4.2.11). Catalysed by 2,3-bisphosphoglycerate-dependent phosphoglycerate mutase: M4V62_23215.
(9) 2-Phospho-D-glycerate <=> Phosphoenolpyruvate. 2-Phospho-D-glycerate <=> Phosphoenolpyruvate + H2O (R00658, EC 4.2.1.11). Catalysed by enolase 1/2/3: eno (M4V62_25070).
(10) Phosphoenolpyruvate => Pyruvate. ATP + Pyruvate <=> ADP + Phosphoenolpyruvate (R00200, EC 2.7.1.40). Catalysed by pyruvate kinase: pyk (M4V62_14560), pyk (M4V62_31130).

Gluconeogenesis, oxaloacetate => fructose-6P (module M00003, complete in this genome):
(1) Oxaloacetate => Phosphoenolpyruvate. GTP + Oxaloacetate <=> GDP + Phosphoenolpyruvate + CO2 (R00431, EC 4.1.1.32). Catalysed by phosphoenolpyruvate carboxykinase (GTP): M4V62_16835. Alternatively: ITP + Oxaloacetate <=> IDP + Phosphoenolpyruvate + CO2 (R00726, EC 4.1.1.32). Catalysed by phosphoenolpyruvate carboxykinase (GTP): M4V62_16835.
(2) Phosphoenolpyruvate <=> 2-Phospho-D-glycerate. Reaction R00658 (eno), as in step 9 of module M00001.
(3) 2-Phospho-D-glycerate <=> 3-Phospho-D-glycerate. Reaction R01518 (M4V62_23215), as in step 8 of module M00001.
(4) 3-Phospho-D-glycerate <=> 3-Phospho-D-glyceroyl phosphate. Reaction R01512 (M4V62_31685), as in step 7 of module M00001.
(5) 3-Phospho-D-glyceroyl phosphate <=> D-Glyceraldehyde 3-phosphate. Reaction R01061 (M4V62_40695, gap), as in step 6 of module M00001.
(6) D-Glyceraldehyde 3-phosphate <=> Glycerone phosphate. Reaction R01015 (tpiA), as in step 5 of module M00001.
(7) Glycerone phosphate + D-Glyceraldehyde 3-phosphate <=> D-Fructose 1,6-bisphosphate. Reaction R01068 (fbaA, M4V62_23425), as in step 4 of module M00001.
(8) D-Fructose 1,6-bisphosphate => D-Fructose 6-phosphate. D-Fructose 1,6-bisphosphate + H2O <=> D-Fructose 6-phosphate + Orthophosphate (R00762, EC 3.1.3.11). Catalysed by fructose-1,6-bisphosphatase II: glpX (M4V62_16540).

Pyruvate oxidation, pyruvate => acetyl-CoA (module M00307, complete in this genome):
(1) Pyruvate + Thiamin diphosphate => 2-(alpha-Hydroxyethyl)thiamine diphosphate. Pyruvate + Thiamin diphosphate <=> 2-(alpha-Hydroxyethyl)thiamine diphosphate + CO2 (R00014, EC 1.2.4.1). Catalysed by pyruvate dehydrogenase E1 component: aceE (M4V62_28980), aceE (M4V62_30155).
(2) 2-(alpha-Hydroxyethyl)thiamine diphosphate + Enzyme N6-(lipoyl)lysine <=> [Dihydrolipoyllysine-residue acetyltransferase] S-acetyldihydrolipoyllysine + Thiamin diphosphate (R03270, EC 1.2.4.1). Catalysed by pyruvate dehydrogenase E1 component: aceE.
(3) [Dihydrolipoyllysine-residue acetyltransferase] S-acetyldihydrolipoyllysine <=> Acetyl-CoA + Enzyme N6-(dihydrolipoyl)lysine. Acetyl-CoA + Enzyme N6-(dihydrolipoyl)lysine <=> CoA + [Dihydrolipoyllysine-residue acetyltransferase] S-acetyldihydrolipoyllysine (R02569, EC 2.3.1.12). Catalysed by pyruvate dehydrogenase E2 component (dihydrolipoyllysine-residue acetyltransferase): sucB (M4V62_30165), M4V62_31455.
  Alternative to steps 1-3: Pyruvate => Acetyl-CoA. Pyruvate + CoA + NAD+ <=> Acetyl-CoA + CO2 + NADH + H+ (R00209, EC 1.2.1.104). Catalysed by pyruvate dehydrogenase E1 component: aceE; dihydrolipoyl dehydrogenase: lpdA (M4V62_03855), lpdA (M4V62_30170); pyruvate dehydrogenase E2 component (dihydrolipoyllysine-residue acetyltransferase): sucB, M4V62_31455. Alternatively: 2 Reduced ferredoxin + Acetyl-CoA + CO2 + 2 H+ <=> 2 Oxidized ferredoxin + Pyruvate + CoA (R01196, EC 1.2.7.11). Catalysed by 2-oxoglutarate/2-oxoacid ferredoxin oxidoreductase subunit alpha: M4V62_18610; 2-oxoglutarate/2-oxoacid ferredoxin oxidoreductase subunit beta: M4V62_18615.
(4) Enzyme N6-(dihydrolipoyl)lysine <=> Enzyme N6-(lipoyl)lysine. Enzyme N6-(dihydrolipoyl)lysine + NAD+ <=> Enzyme N6-(lipoyl)lysine + NADH + H+ (R07618, EC 1.8.1.4). Catalysed by dihydrolipoyl dehydrogenase: lpdA.

Further reactions:
  alpha-D-Glucose <=> beta-D-Glucose (R01602, EC 5.1.3.3). Catalysed by aldose 1-epimerase: M4V62_37490, M4V62_20785, M4V62_28865.
  beta-D-Glucose => beta-D-Glucose 6-phosphate. ATP + beta-D-Glucose <=> ADP + beta-D-Glucose 6-phosphate (R01600, EC 2.7.1.2). Catalysed by glucokinase: M4V62_36780, M4V62_03315, M4V62_09810, M4V62_23440, M4V62_30450.
  beta-D-Glucose => beta-D-Glucose 6-phosphate. Polyphosphate + beta-D-Glucose <=> Polyphosphate + beta-D-Glucose 6-phosphate (R02187, EC 2.7.1.63). Catalysed by polyphosphate glucokinase: M4V62_16505.
  alpha-D-Glucose 6-phosphate <=> beta-D-Glucose 6-phosphate (R02739, EC 5.3.1.9). Catalysed by glucose-6-phosphate isomerase: pgi.
  alpha-D-Glucose 6-phosphate <=> beta-D-Fructose 6-phosphate (R02740, EC 5.3.1.9). Catalysed by glucose-6-phosphate isomerase: pgi.
  D-Fructose 6-phosphate <=> D-Fructose 1,6-bisphosphate. Diphosphate + D-Fructose 6-phosphate <=> Orthophosphate + D-Fructose 1,6-bisphosphate (R00764, EC 2.7.1.90). Catalysed by ATP-dependent phosphofructokinase / diphosphate-dependent phosphofructokinase: M4V62_04750, M4V62_14545, M4V62_30485.
  Pyruvate <=> Phosphoenolpyruvate. ATP + Pyruvate + Orthophosphate <=> AMP + Phosphoenolpyruvate + Diphosphate (R00206, EC 2.7.9.1). Catalysed by pyruvate, orthophosphate dikinase: ppdK (M4V62_28395).
  Acetyl-CoA => Acetate. ATP + Acetate + CoA <=> ADP + Acetyl-CoA + Orthophosphate (R00229, EC 6.2.1.13). Catalysed by acetate---CoA ligase (ADP-forming): M4V62_24125.
  Acetate => Acetyl-CoA. ATP + Acetate + CoA <=> AMP + Diphosphate + Acetyl-CoA (R00235, EC 6.2.1.1). Catalysed by acetyl-CoA synthetase: M4V62_06640, M4V62_10300, acs (M4V62_20370).
  Acetaldehyde <=> Acetate. Acetaldehyde + NAD+ + H2O <=> Acetate + NADH + H+ (R00710, EC 1.2.1.3). Catalysed by aldehyde dehydrogenase (NAD+): M4V62_36135, M4V62_40005, M4V62_17155, M4V62_20090, M4V62_29245, M4V62_33220.
  Acetaldehyde <=> Acetate. Acetaldehyde + NADP+ + H2O <=> Acetate + NADPH + H+ (R00711, EC 1.2.1.-). Catalysed by aldehyde dehydrogenase: M4V62_40215.
  Ethanol <=> Acetaldehyde. Ethanol + NADP+ <=> Acetaldehyde + NADPH + H+ (R00746, EC 1.1.1.2). Catalysed by alcohol dehydrogenase (NADP+): M4V62_41145, M4V62_13160, M4V62_17000.
  Ethanol <=> Acetaldehyde. Ethanol + NAD+ <=> Acetaldehyde + NADH + H+ (R00754, EC 1.1.1.1). Catalysed by S-(hydroxymethyl)glutathione dehydrogenase / alcohol dehydrogenase: M4V62_29385, M4V62_33225; acetaldehyde dehydrogenase / alcohol dehydrogenase: adhE (M4V62_32930); alcohol dehydrogenase, propanol-preferring: M4V62_05135.
  D-Glucose => alpha-D-Glucose 6-phosphate. Protein N(pi)-phospho-L-histidine + D-Glucose <=> Protein histidine + alpha-D-Glucose 6-phosphate (R02738, EC 2.7.1.199). Catalysed by sugar PTS system EIIA component: M4V62_35215; maltose/glucose PTS system EIICB component: malX (M4V62_36065).
  Salicin => Salicin 6-phosphate. Protein N(pi)-phospho-L-histidine + Salicin <=> Protein histidine + Salicin 6-phosphate (R04394, EC 2.7.1.-). Catalysed by sugar PTS system EIIA component: M4V62_35215.
  Salicin 6-phosphate => beta-D-Glucose 6-phosphate. Salicin 6-phosphate + H2O <=> Salicyl alcohol + beta-D-Glucose 6-phosphate (R05134, EC 3.2.1.86). Catalysed by 6-phospho-beta-glucosidase: M4V62_08325, M4V62_27410.
  Arbutin => Arbutin 6-phosphate. Protein N(pi)-phospho-L-histidine + Arbutin <=> Protein histidine + Arbutin 6-phosphate (R05132, EC 2.7.1.-). Catalysed by sugar PTS system EIIA component: M4V62_35215.
  Arbutin 6-phosphate => beta-D-Glucose 6-phosphate. Arbutin 6-phosphate + H2O <=> Hydroquinone + beta-D-Glucose 6-phosphate (R05133, EC 3.2.1.86). Catalysed by 6-phospho-beta-glucosidase: M4V62_08325, M4V62_27410.

Compounds on the reference map, across all species:
Pyruvate; Acetyl-CoA; D-Glucose; Acetate; Oxaloacetate; Thiamin diphosphate; Phosphoenolpyruvate; Acetaldehyde; D-Fructose 6-phosphate; D-Glucose 1-phosphate; Glycerone phosphate; D-Glyceraldehyde 3-phosphate; (S)-Lactate; 3-Phospho-D-glycerate; beta-D-Glucose; 3-Phospho-D-glyceroyl phosphate; alpha-D-Glucose; D-Fructose 1,6-bisphosphate; Ethanol; 2-Phospho-D-glycerate; alpha-D-Glucose 6-phosphate; 2,3-Bisphospho-D-glycerate; beta-D-Glucose 6-phosphate; Salicin; 2-(alpha-Hydroxyethyl)thiamine diphosphate; Arbutin; Arbutin 6-phosphate; Salicin 6-phosphate; Enzyme N6-(lipoyl)lysine; Enzyme N6-(dihydrolipoyl)lysine; [Dihydrolipoyllysine-residue acetyltransferase] S-acetyldihydrolipoyllysine

Modules complete in this genome:
  Glycolysis, core module involving three-carbon compounds (M00002)
  Gluconeogenesis, oxaloacetate => fructose-6P (M00003)
  Glycolysis (Embden-Meyerhof pathway), glucose => pyruvate (M00001)
  Pyruvate oxidation, pyruvate => acetyl-CoA (M00307)

Related pathways:
  Citrate cycle (TCA cycle); Pentose phosphate pathway; Starch and sucrose metabolism; Pyruvate metabolism; Propanoate metabolism; Carbon fixation by Calvin cycle
